Clusters of the STRING functional association network
Organism: Tsukamurella tyrosinosolvens
Each line gives the genes, then the name.

SEB31787.1, SEB31799.1, SEB84603.1, SEC06002.1, SEC06042.1, SEC06079.1, SEC06116.1, SEC06155.1, SEC06193.1, SEC26570.1, ppk, SED13132.1, SED35818.1, pstB, SED35932.1, SED35970.1, SED36008.1, SED36080.1, SED36257.1, SED36287.1, SED36323.1, SED36357.1, SED36395.1, SED41896.1, SED55546.1, SED55584.1, SED61542.1, SED61579.1, SED61652.1, SED61690.1, SED61748.1, SED61783.1 -> Mixed, incl. Phosphate ion transport, and Alkaline phosphatase activity
SEB84603.1, SEC26570.1, ppk, SED13132.1, SED35818.1, pstB, SED35932.1, SED35970.1, SED36008.1, SED36080.1, SED41896.1, SED55546.1, SED55584.1, SED61542.1, SED61579.1, SED61652.1, SED61690.1, SED61748.1, SED61783.1 -> Mixed, incl. Phosphate ion transport, and Alkaline phosphatase activity
SEB84603.1, SEC26570.1, ppk, SED13132.1, SED35818.1, pstB, SED35932.1, SED35970.1, SED36008.1, SED36080.1, SED41896.1, SED55546.1, SED55584.1, SED61579.1 -> Phosphate ion transport, and Alkaline phosphatase activity
SED35818.1, pstB, SED35932.1, SED35970.1, SED36008.1 -> Phosphate ion transport
SEB84603.1, SEC26570.1, SED55546.1, SED55584.1, SED61579.1 -> Alkaline phosphatase activity
SED61542.1, SED61652.1, SED61690.1, SED61748.1, SED61783.1 -> Mixed, incl. Glycosyltransferase family 87, and Aminotransferase class I and II
SEB31787.1, SEB31799.1, SEC06002.1, SEC06042.1, SEC06079.1, SEC06116.1, SEC06155.1, SEC06193.1, SED36257.1, SED36287.1, SED36323.1, SED36357.1, SED36395.1 -> Mixed, incl. Methylated-DNA-[protein]-cysteine S-methyltransferase, active site, and DNA-3-methylbase glycosylase activity
SED36257.1, SED36287.1, SED36323.1, SED36357.1, SED36395.1 -> Methylated-DNA--protein-cysteine methyltransferase, and 2OG-Fe(II) oxygenase superfamily
SEC06002.1, SEC06042.1, SEC06079.1, SEC06116.1, SEC06155.1, SEC06193.1 -> Mixed, incl. Alkylated DNA binding, and Methylated-DNA-[protein]-cysteine S-methyltransferase, active site
SEB62320.1, SEB69787.1, SEB87821.1, rbsA, SEC06268.1, SEC06314.1, SEC08962.1, SEC08992.1, SEC12768.1, SEC90653.1, SED13702.1, iolG, SED13769.1, SED13801.1, SED13838.1, SED13907.1, SED13945.1, SED13977.1, SED14009.1, SED14046.1, SED14075.1, SED14107.1, SED14140.1, SED14182.1, SED14212.1, SED14246.1, SED14277.1, SED14321.1, SED14361.1, SED14396.1, SED14431.1, SED14459.1, SED14490.1, SED14525.1, SED14629.1, SED14662.1, SED36432.1, SED36471.1, SED36519.1, SED36557.1, SED36594.1, SED36624.1, SED37512.1 -> Mixed, incl. Inositol catabolic process, and Periplasmic binding protein-like I
SEB69787.1, rbsA, SEC06268.1, SEC06314.1, SEC08962.1, SEC12768.1, SED13702.1, iolG, SED13769.1, SED13801.1, SED13838.1, SED13907.1, SED13945.1, SED13977.1, SED14009.1, SED14046.1, SED14075.1, SED14107.1, SED14140.1, SED14182.1, SED14212.1, SED14246.1, SED14277.1, SED14321.1, SED14361.1, SED14396.1, SED14431.1, SED14459.1, SED14490.1, SED14525.1, SED36432.1, SED36471.1, SED36519.1, SED36557.1, SED36594.1, SED36624.1, SED37512.1 -> Mixed, incl. Inositol catabolic process, and Periplasmic binding protein-like I
SED13702.1, iolG, SED13769.1, SED13801.1, SED13838.1, SED13907.1, SED13945.1, SED13977.1, SED14140.1, SED14182.1, SED14212.1, SED14246.1, SED14277.1, SED14321.1, SED14361.1, SED14396.1, SED14459.1, SED14490.1, SED14525.1 -> Inositol catabolic process, and Xylose isomerase-like, TIM barrel domain
SED13702.1, iolG, SED13769.1, SED13801.1, SED13838.1, SED13907.1, SED13945.1, SED14182.1, SED14459.1, SED14490.1 -> Inositol phosphate metabolism, and Xylose isomerase-like, TIM barrel domain
SED13702.1, SED13801.1, SED13838.1, SED13907.1, SED13945.1 -> Inositol phosphate metabolism, and Fructose-bisphosphate aldolase activity
SED14140.1, SED14212.1, SED14246.1, SED14277.1, SED14321.1, SED14361.1, SED14396.1 -> Mixed, incl. Inositol 2-dehydrogenase activity, and Periplasmic binding protein domain
SEB69787.1, rbsA, SEC06268.1, SEC06314.1, SEC08962.1, SEC12768.1, SED14431.1, SED36432.1, SED36471.1, SED36519.1, SED36557.1, SED36594.1, SED36624.1, SED37512.1 -> Periplasmic binding protein-like I, and ABC transporter, permease
SED36432.1, SED36471.1, SED36519.1, SED36557.1, SED36594.1 -> Mixed, incl. Pantothenate kinase activity, and Periplasmic binding protein domain
SEB69787.1, SEC08962.1, SEC12768.1, SED14431.1, SED37512.1 -> Periplasmic binding protein-like domain
SEB62320.1, SEB87821.1, SEC08992.1, SEC90653.1, SED14629.1, SED14662.1 -> Mixed, incl. Carbohydrate kinase, FGGY, and Racemase and epimerase activity, acting on carbohydrates and derivatives
SEB71344.1, SEB71378.1, SEB71416.1, SEB77167.1, SEC08835.1, SEC11304.1, glgC, SEC12486.1, SEC12534.1, SEC12572.1, SEC12614.1, SEC12652.1, SEC12690.1, SEC12724.1, SEC15531.1, SEC15568.1, SEC15612.1, glgB, glgE, SEC22325.1, SEC25772.1, SEC41306.1, SEC49032.1, SEC49113.1, SEC90685.1, SEC90722.1, SEC90753.1, SEC90795.1, SEC90832.1, SEC90860.1, SEC90895.1, SED10917.1, SED18163.1, SED35415.1, SED35442.1, SED35475.1, SED35511.1, SED40258.1, SED40295.1, SED40335.1, SED40375.1, SED61617.1 -> Mixed, incl. Starch and sucrose metabolism, and Carbohydrate transmembrane transporter activity
SEB71344.1, SEB71378.1, SEB71416.1, SEB77167.1, SEC08835.1, SEC11304.1, glgC, SEC12724.1, glgB, glgE, SEC22325.1, SEC25772.1, SEC41306.1, SEC49032.1, SEC49113.1, SED10917.1, SED18163.1, SED40258.1, SED40295.1, SED40335.1, SED40375.1, SED61617.1 -> Starch and sucrose metabolism, and Putative threonine/serine exporter
SEC08835.1, SEC11304.1, glgC, glgB, glgE, SEC49032.1, SEC49113.1, SED10917.1, SED18163.1, SED40258.1, SED40295.1, SED40335.1, SED40375.1, SED61617.1 -> Starch and sucrose metabolism, and Putative threonine/serine exporter
SEC08835.1, SEC11304.1, glgC, glgB, glgE, SED18163.1 -> Glucan metabolic process
SED10917.1, SED40258.1, SED40295.1, SED40335.1, SED40375.1, SED61617.1 -> Trehalose metabolic process, and Putative threonine/serine exporter
SEB77167.1, SEC12724.1, SEC22325.1, SEC25772.1, SEC41306.1 -> Amylase activity, and Hexokinase activity
SEC12486.1, SEC12534.1, SEC12572.1, SEC12614.1, SEC12652.1, SEC12690.1, SEC15531.1, SEC15568.1, SEC15612.1, SEC90685.1, SEC90722.1, SEC90753.1, SEC90795.1, SEC90832.1, SEC90860.1, SEC90895.1, SED35415.1, SED35442.1, SED35475.1, SED35511.1 -> Mixed, incl. ABC-type maltose transporter activity, and Bacterial extracellular solute-binding protein
SEC12486.1, SEC12534.1, SEC12572.1, SEC12614.1, SEC12652.1, SEC12690.1, SEC15531.1, SEC15568.1, SEC15612.1, SED35415.1, SED35442.1, SED35475.1, SED35511.1 -> Mixed, incl. ABC-type maltose transporter activity, and Bacterial extracellular solute-binding protein
SEC15531.1, SEC15568.1, SEC15612.1, SED35415.1, SED35442.1, SED35475.1, SED35511.1 -> Mixed, incl. ABC-type maltose transporter activity, and Bacterial extracellular solute-binding protein
SEC12486.1, SEC12534.1, SEC12572.1, SEC12614.1, SEC12652.1, SEC12690.1 -> Mixed, incl. MalK, OB fold domain, and ParB/Sulfiredoxin superfamily
SEC90753.1, SEC90795.1, SEC90832.1, SEC90860.1, SEC90895.1 -> Mixed, incl. MalK, OB fold domain, and Putative sugar-binding domain
SEB32535.1, SEB62470.1, SEB62663.1, SEB62699.1, SEB62734.1, SEB62765.1, SEB62796.1, SEB62827.1, SEB62860.1, SEB62890.1, SEB62918.1, SEB62948.1, SEB62982.1, SEB63013.1, SEB63046.1, SEB63085.1, SEB65351.1, SEB65384.1, SEB65415.1, SEB97765.1, SEC11775.1, SEC11851.1, SEC14641.1, SEC41389.1, SEC41427.1, SEC41465.1, SEC41504.1, SEC61380.1, SED19627.1, SED24482.1, vapC-5, SED24550.1, SED24581.1, SED24616.1, SED24648.1, SED24679.1, SED24712.1, SED24744.1, SED26635.1, SED26665.1, SED26696.1, SED26729.1, SED26761.1, SED27144.1, SED45717.1, SED45751.1, SED45893.1 -> Mixed, incl. O-Antigen nucleotide sugar biosynthesis, and Polysaccharide biosynthetic process
SEB32535.1, SEB62470.1, SEB62663.1, SEB62699.1, SEB62734.1, SEB62765.1, SEB62796.1, SEB62827.1, SEB62860.1, SEB62890.1, SEB62918.1, SEB62948.1, SEB62982.1, SEB63013.1, SEB63046.1, SEB63085.1, SEB97765.1, SEC11775.1, SEC11851.1, SEC14641.1, SEC41389.1, SEC41427.1, SEC41465.1, SEC41504.1, SEC61380.1, SED19627.1, SED24616.1, SED24648.1, SED24679.1, SED26635.1, SED26665.1, SED26696.1, SED26729.1, SED26761.1, SED27144.1, SED45717.1, SED45751.1, SED45893.1 -> Mixed, incl. O-Antigen nucleotide sugar biosynthesis, and Polysaccharide biosynthetic process
SEB32535.1, SEB62470.1, SEB62663.1, SEB62699.1, SEB62734.1, SEB62765.1, SEB62796.1, SEB62827.1, SEB62860.1, SEB62890.1, SEB62918.1, SEB62948.1, SEB62982.1, SEB63013.1, SEB63046.1, SEB63085.1, SEC14641.1, SEC61380.1, SED24648.1, SED24679.1, SED45717.1, SED45751.1, SED45893.1 -> Mixed, incl. Polyketide sugar unit biosynthesis, and Polysaccharide biosynthetic process
SEB32535.1, SEB62470.1, SEB62663.1, SEB62699.1, SEB62734.1, SEB62765.1, SEB62796.1, SEB62918.1, SEB63085.1, SEC14641.1, SEC61380.1, SED24648.1, SED24679.1, SED45717.1, SED45751.1, SED45893.1 -> Mixed, incl. Polyketide sugar unit biosynthesis, and Bacterial sugar transferase
SEB32535.1, SEB62470.1, SEB62663.1, SEB62918.1, SEB63085.1, SEC61380.1, SED24648.1, SED24679.1, SED45717.1, SED45751.1, SED45893.1 -> Polyketide sugar unit biosynthesis, and Bacterial sugar transferase
SEB62918.1, SED24679.1, SED45717.1, SED45751.1, SED45893.1 -> Polyketide sugar unit biosynthesis
SEB81453.1, rpoB, rpoC, SEC28448.1, sigA, rbpA, rpoZ, whiB-2, rpoA, SED45400.1 -> Mixed, incl. RNA polymerase, and CarD-like/TRCF domain
SEB32535.1, SEB62470.1, SEB62663.1, SEB63085.1, SEC61380.1 -> Bacterial sugar transferase, and Lipopolysaccharide biosynthetic process
SEB62827.1, SEB62860.1, SEB62890.1, SEB62948.1, SEB62982.1, SEB63013.1, SEB63046.1 -> Mixed, incl. C-methyltransferase, and glutamate-1-semialdehyde 2,1-aminomutase activity
rpoB, rpoC, rbpA, rpoZ, rpoA -> RNA polymerase
